2-deoxy-D-ribose 1-phosphate degradation in Entomoplasma freundtii

Class: Carbohydrate degradation. Proteins placed by automatic annotation (unreviewed entries).

Sub-pathway: D-glyceraldehyde 3-phosphate and acetaldehyde from 2-deoxy-alpha-D-ribose 1-phosphate
Step 2 of 2: deoxyribose-phosphate aldolase (EC 4.1.2.4). Genes: deoC (EFREU_v1c04750, A0A2K8NUR2)
  2-deoxy-D-ribose 5-phosphate = D-glyceraldehyde 3-phosphate + acetaldehyde [RHEA:12821]
